L-proline biosynthesis in Bacillus yapensis

Class: Amino-acid biosynthesis. Proteins placed by automatic annotation (unreviewed entries).

Sub-pathway: L-glutamate 5-semialdehyde from L-glutamate
Step 1 of 2: glutamate 5-kinase (EC 2.7.2.11). Genes: proB (EKG37_19655, A0A431VVE3)
  L-glutamate + ATP = L-glutamyl 5-phosphate + ADP [RHEA:14877]
Step 2 of 2: glutamate-5-semialdehyde dehydrogenase (EC 1.2.1.41). Genes: proA (EKG37_19660, A0A431VV48)
  L-glutamate 5-semialdehyde + phosphate + NADP(+) = L-glutamyl 5-phosphate + NADPH + H(+) [RHEA:19541]

Sub-pathway: L-glutamate 5-semialdehyde from L-ornithine
Step 1 of 1: ornithine aminotransferase (EC 2.6.1.13). Genes: rocD (EKG37_00225, A0A3S0LI35)
  a 2-oxocarboxylate + L-ornithine = L-glutamate 5-semialdehyde + an L-alpha-amino acid [RHEA:13877]

Sub-pathway: L-proline from L-glutamate 5-semialdehyde
Step 1 of 1: pyrroline-5-carboxylate reductase (EC 1.5.1.2). Genes: proC (EKG37_04510, A0A431WI67)
  L-proline + NAD(+) = (S)-1-pyrroline-5-carboxylate + NADH + 2 H(+) [RHEA:14105]
  L-proline + NADP(+) = (S)-1-pyrroline-5-carboxylate + NADPH + 2 H(+) [RHEA:14109]
Step 1 of 1: pyrroline-5-carboxylate reductase (EC 1.5.1.2). Genes: proC (EKG37_18475, A0A431VXJ4)
  L-proline + NADP(+) = (S)-1-pyrroline-5-carboxylate + NADPH + 2 H(+) [RHEA:14109]
  L-proline + NAD(+) = (S)-1-pyrroline-5-carboxylate + NADH + 2 H(+) [RHEA:14105]
